Fatty acid beta-oxidation in Paragemmobacter straminiformis

Class: Lipid metabolism. Proteins placed by automatic annotation (unreviewed entries).

Member: 3-hydroxyacyl-CoA dehydrogenase (EC 1.1.1.35). Genes: H7F16_04920 (A0A842I777)
  a (3S)-3-hydroxyacyl-CoA + NAD(+) = a 3-oxoacyl-CoA + NADH + H(+) [RHEA:22432]
